A KEGG organism pathway
Organism: Mycolicibacterium madagascariense (Prokaryotes > Bacteria > Actinomycetota > Mycolicibacterium)
Derived from the reference map by orthology, which does not show that the pathway is active here.

## Reactions
Bromoxynil => 3,5-Dibromo-4-hydroxybenzamide. Bromoxynil + H2O <=> 3,5-Dibromo-4-hydroxybenzamide (R07780, EC 4.2.1.84). Catalysed by nitrile hydratase subunit alpha: nthA (MMAD_28160); nitrile hydratase subunit beta: MMAD_28170.
5-Fluoromuconolactone => 2-Maleylacetate. 5-Fluoromuconolactone + H2O <=> 2-Maleylacetate + Hydrofluoric acid (R08120, EC 3.1.1.45). Catalysed by carboxymethylenebutenolidase: MMAD_22990, MMAD_29700, MMAD_52950.
4-Fluoromuconolactone => 2-Maleylacetate. 4-Fluoromuconolactone + H2O <=> 2-Maleylacetate + Hydrofluoric acid (R08121, EC 3.1.1.45). Catalysed by carboxymethylenebutenolidase: MMAD_22990, MMAD_29700, MMAD_52950.

This pathway is Fluorobenzoate degradation - Mycolicibacterium madagascariense.
KEGG pathway mmag00364
Class: Metabolism > Xenobiotics biodegradation and metabolism
